Epilepsia Partialis Continua
Mus musculus, Rat Genome Database disease ontology annotations

A variant of epilepsy characterized by continuous focal jerking of a body part over a period of hours, days, or even years without spreading to other body regions. Contractions may be aggravated by movement and are reduced, but not abolished during sleep. ELECTROENCEPHALOGRAPHY demonstrates epileptiform (spike and wave) discharges over the hemisphere opposite to the affected limb in most instances. The repetitive movements may originate from the CEREBRAL CORTEX or from subcortical structures (e.g., BRAIN STEM; BASAL GANGLIA). This condition is associated with Russian Spring and Summer encephalitis (see ENCEPHALITIS, TICK BORNE); Rasmussen syndrome (see ENCEPHALITIS); MULTIPLE SCLEROSIS; DIABETES MELLITUS; BRAIN NEOPLASMS; and CEREBROVASCULAR DISORDERS. (From Brain, 1996 April;119(pt2):393-407; Epilepsia 1993;34;Suppl 1:S29-S36; and Adams et al., Principles of Neurology, 6th ed, p319)

Identifier: DOID:9006076
Synonyms: Chronic Progressive Epilepsia Partialis Continua; Kojevnikov's Epilepsies; Kojevnikov's Epilepsy; Kojevnikov Epilepsy; Kojewnikov's Epilepsy; Kojewnikov Epilepsy
Parent terms: is a status epilepticus
Evidence codes: ISO sequence orthology

Genes annotated directly (2):
- Pnpla8 (patatin-like phospholipase domain containing 8): ISO from ClinVar PMID:25741868
- Polg (polymerase (DNA directed), gamma): ISO from ClinVar PMID:12210792
